MapMan bin: Vesicle trafficking > post-Golgi trafficking > clathrin coated vesicle (CCV) machinery > AP-4 vacuole cargo adaptor complex > medium subunit mu (AP4M)
Species: Punica granatum
Database: MapMan bin assignment (PLAZA 5.0)
Identifier: 22.3.1.5.3
Parent bin: Vesicle trafficking > post-Golgi trafficking > clathrin coated vesicle (CCV) machinery > AP-4 vacuole cargo adaptor complex

Genes assigned to this bin (1):
- PGR042G0297
